Assembly of pre-replication complex

Organism: Cicer arietinum
Source: Plant Reactome R-CAR-9640882

Inferred computationally, by protein orthology, from the curated rice pathway; names of forms and residue numbers follow that pathway's proteins.

Parent pathway: G1/S transition

Steps (the source gives no order; links and order are inferred where one step's product is used by another):

Reaction 1: Binding of ORC at replication origin
Equation: ATP + ORC1-6 + origin of replication => Origin of replication:ORC1-6
Compartment: nucleoplasm
Where:
  ORC1-6 = complex of Ca_05841, Ca_06907, Ca_21695, Ca_05553, Ca_06197, Ca_18753
  Origin of replication:ORC1-6 = complex of ORC1-6, origin of replication
Leads to: step 2

Reaction 2: Recruitment of Cdc6 and CDT1
Equation: Homologues of CDT1 + Homologues of CDC6 + Origin of replication:ORC1-6 => ORC:origin:CDT1:Cdc6
Compartment: nucleoplasm
Where:
  Homologues of CDT1 = any of Ca_07759, Ca_23841
  Homologues of CDC6 = any of Ca_17741, Ca_15618
  ORC:origin:CDT1:Cdc6 = complex of Homologues of CDT1, Homologues of CDC6, Origin of replication:ORC1-6
Leads to: step 3

Reaction 3: Loading of MCM2-7
Equation: MCM2-7 + ATP + ORC:origin:CDT1:Cdc6 => ADP + Pre-RC + Homologues of CDT1
Compartment: nucleoplasm
Where:
  MCM2-7 = complex of 4 Ca_12014, Ca_05156, Ca_15408
  Pre-RC = complex of 2 MCM2-7, ORC1-6, Homologues of CDC6
Leads to: step 2
Leads on, in another pathway, to: Displacement of CDC6 from pre-replication complex (in Activation of pre-replication complex); MCM2-7 mediated fork unwinding (in DNA replication Initiation)

Members (13): Ca_05156, Ca_05553, Ca_05841, Ca_06197, Ca_06907, Ca_07759, Ca_12014, Ca_15408, Ca_15618, Ca_17741, Ca_18753, Ca_21695, Ca_23841